Lysine biosynthesis - Cylindrospermopsis raciborskii
KEGG pathway crk00300
Organism: Cylindrospermopsis raciborskii (Prokaryotes > Bacteria > Cyanobacteriota > Cylindrospermopsis)
Projected from a reference pathway through KEGG orthologs, so not all of it need apply to this organism.
Class: Metabolism > Amino acid metabolism

## Lysine biosynthesis, DAP aminotransferase pathway, aspartate => lysine (module M00527, complete in this genome)
1. L-Aspartate => 4-Phospho-L-aspartate. ATP + L-Aspartate <=> ADP + 4-Phospho-L-aspartate (R00480, EC 2.7.2.4). Catalysed by aspartate kinase: L3I90_07240.
2. 4-Phospho-L-aspartate => L-Aspartate 4-semialdehyde. L-Aspartate 4-semialdehyde + Orthophosphate + NADP+ <=> 4-Phospho-L-aspartate + NADPH + H+ (R02291, EC 1.2.1.11). Catalysed by aspartate-semialdehyde dehydrogenase: L3I90_03405.
3. L-Aspartate 4-semialdehyde => (2S,4S)-4-Hydroxy-2,3,4,5-tetrahydrodipicolinate. L-Aspartate 4-semialdehyde + Pyruvate <=> (2S,4S)-4-Hydroxy-2,3,4,5-tetrahydrodipicolinate + H2O (R10147, EC 4.3.3.7). Catalysed by 4-hydroxy-tetrahydrodipicolinate synthase: dapA (L3I90_03400).
4. (2S,4S)-4-Hydroxy-2,3,4,5-tetrahydrodipicolinate => 2,3,4,5-Tetrahydrodipicolinate. 2,3,4,5-Tetrahydrodipicolinate + NAD+ + H2O <=> (2S,4S)-4-Hydroxy-2,3,4,5-tetrahydrodipicolinate + NADH + H+ (R04198, EC 1.17.1.8). Catalysed by 4-hydroxy-tetrahydrodipicolinate reductase: dapB (L3I90_13685). Alternatively: 2,3,4,5-Tetrahydrodipicolinate + NADP+ + H2O <=> (2S,4S)-4-Hydroxy-2,3,4,5-tetrahydrodipicolinate + NADPH + H+ (R04199, EC 1.17.1.8). Catalysed by 4-hydroxy-tetrahydrodipicolinate reductase: dapB.
5. 2,3,4,5-Tetrahydrodipicolinate <=> LL-2,6-Diaminoheptanedioate. LL-2,6-Diaminoheptanedioate + 2-Oxoglutarate <=> 2,3,4,5-Tetrahydrodipicolinate + L-Glutamate + H2O (R07613, EC 2.6.1.83). Catalysed by LL-diaminopimelate aminotransferase: L3I90_09105, L3I90_13000.
6. LL-2,6-Diaminoheptanedioate <=> meso-2,6-Diaminoheptanedioate (R02735, EC 5.1.1.7). Catalysed by diaminopimelate epimerase: dapF (L3I90_06045).
7. meso-2,6-Diaminoheptanedioate => L-Lysine. meso-2,6-Diaminoheptanedioate <=> L-Lysine + CO2 (R00451, EC 4.1.1.20). Catalysed by diaminopimelate decarboxylase: lysA (L3I90_11200).

## Further reactions
  N-Succinyl-2-L-amino-6-oxoheptanedioate <=> N-Succinyl-LL-2,6-diaminoheptanedioate. N-Succinyl-LL-2,6-diaminoheptanedioate + 2-Oxoglutarate <=> N-Succinyl-2-L-amino-6-oxoheptanedioate + L-Glutamate (R04475, EC 2.6.1.17). Catalysed by acetylornithine/N-succinyldiaminopimelate aminotransferase: L3I90_08935.
  meso-2,6-Diaminoheptanedioate => UDP-N-acetylmuramoyl-L-alanyl-gamma-D-glutamyl-meso-2,6-diaminopimelate. ATP + UDP-N-acetylmuramoyl-L-alanyl-D-glutamate + meso-2,6-Diaminoheptanedioate <=> ADP + Orthophosphate + UDP-N-acetylmuramoyl-L-alanyl-gamma-D-glutamyl-meso-2,6-diaminopimelate (R02788, EC 6.3.2.13). Catalysed by UDP-N-acetylmuramoyl-L-alanyl-D-glutamate--2,6-diaminopimelate ligase: L3I90_02170.
  UDP-N-acetylmuramoyl-L-alanyl-gamma-D-glutamyl-meso-2,6-diaminopimelate => UDP-N-acetylmuramoyl-L-alanyl-D-glutamyl-6-carboxy-L-lysyl-D-alanyl-D-alanine. ATP + UDP-N-acetylmuramoyl-L-alanyl-gamma-D-glutamyl-meso-2,6-diaminopimelate + D-Alanyl-D-alanine <=> ADP + Orthophosphate + UDP-N-acetylmuramoyl-L-alanyl-D-glutamyl-6-carboxy-L-lysyl-D-alanyl-D-alanine (R04617, EC 6.3.2.10). Catalysed by UDP-N-acetylmuramoyl-tripeptide--D-alanyl-D-alanine ligase: L3I90_01320.
  L-Homoserine <=> L-Aspartate 4-semialdehyde. L-Homoserine + NAD+ <=> L-Aspartate 4-semialdehyde + NADH + H+ (R01773, EC 1.1.1.3). Catalysed by homoserine dehydrogenase: L3I90_06345.
  L-Homoserine <=> L-Aspartate 4-semialdehyde. L-Homoserine + NADP+ <=> L-Aspartate 4-semialdehyde + NADPH + H+ (R01775, EC 1.1.1.3). Catalysed by homoserine dehydrogenase: L3I90_06345.

## Modules complete in this genome
  Lysine biosynthesis, DAP aminotransferase pathway, aspartate => lysine (M00527)
